Organism: Medicago truncatula
Source: MapMan bin assignment (PLAZA 5.0)

Component (1):
Medtr2g081100

Component (1):
Medtr3g084300

Component (1):
Medtr5g076180

MapMan bin: DNA damage response > homologous recombination repair (HR) > DNA resection MRE11-RAD50-NBS1 (MRN) complex
Identifier: 14.3.3
Parent bin: DNA damage response > homologous recombination repair (HR)
Child terms with annotated genes: DNA damage response > homologous recombination repair (HR) > DNA resection MRE11-RAD50-NBS1 (MRN) complex > component MRE11 (1); DNA damage response > homologous recombination repair (HR) > DNA resection MRE11-RAD50-NBS1 (MRN) complex > component RAD50 (1); DNA damage response > homologous recombination repair (HR) > DNA resection MRE11-RAD50-NBS1 (MRN) complex > component NBS1 (1)
